S-adenosyl-L-methionine biosynthesis in Fusarium denticulatum

Class: Amino-acid biosynthesis. Proteins placed by automatic annotation (unreviewed entries).

Sub-pathway: S-adenosyl-L-methionine from L-methionine
Step 1 of 1: methionine adenosyltransferase (EC 2.5.1.6). Genes: FDENT_13220 (A0A8H5WHL0)
  L-methionine + ATP + H2O = S-adenosyl-L-methionine + phosphate + diphosphate [RHEA:21080]

Not placed at a step:
Other members. Genes: FDENT_13493 (A0A8H5WGD7)
